# Solute transport > channels > calcium-permeable channel (OSCA)

Organism: Coffea canephora
Source: MapMan bin assignment (PLAZA 5.0)

Genes assigned to this bin (11):
- Cc01_g19760
- Cc02_g30370
- Cc05_g03450
- Cc07_g03660
- Cc07_g11260
- Cc08_g04040
- Cc08_g04050
- Cc09_g01310
- Cc09_g08710
- Cc10_g07790
- Cc11_g12570

Identifier: 24.3.7
Parent bin: Solute transport > channels
